Regulon: F511_28945 targets
Species: Dorcoceras hygrometricum
Database: PlantRegMap
Method: promoter motif matches that lie in conserved elements or pass the FunTFBS conservation filter

Targets with a functional binding site (FunTFBS) (4):
F511_27787, F511_20845, F511_12400, F511_12491

Targets with a motif in a conserved element (105):
F511_00393, F511_00489, F511_00522, F511_00874, F511_01754, F511_01819, F511_02544, F511_02623, F511_03196, F511_03416, F511_04130, F511_04642, F511_05110, F511_05199, F511_05350, F511_05500, F511_06550, F511_06712, F511_08231, F511_08618, F511_09719, F511_10038, F511_10400, F511_10501, F511_10544,
F511_10852, F511_10913, F511_10988, F511_11508, F511_11939, F511_11944, F511_12382, F511_12572, F511_12739, F511_13193, F511_14461, F511_14984, F511_15060, F511_15704, F511_16431, F511_16523, F511_16654, F511_17394, F511_17746, F511_18117, F511_18511, F511_18705, F511_19188, F511_19304, F511_20711,
F511_21130, F511_21854, F511_22106, F511_22363, F511_22445, F511_23050, F511_23220, F511_23531, F511_23939, F511_24154, F511_24554, F511_24701, F511_25773, F511_26012, F511_27560, F511_27714, F511_27858, F511_28552, F511_29130, F511_29752, F511_29782, F511_29995, F511_30190, F511_30526, F511_30652,
F511_30812, F511_31353, F511_31503, F511_31612, F511_32251, F511_32597, F511_32799, F511_33448, F511_33532, F511_33585, F511_33749, F511_34414, F511_35505, F511_35669, F511_36657, F511_36722, F511_37229, F511_37319, F511_37592, F511_39078, F511_39199, F511_39225, F511_39260, F511_40207, F511_40267,
F511_40360, F511_40589, F511_41079, F511_42364, F511_42968
